A KEGG organism pathway
Organism: Macrococcoides caseolyticum (Prokaryotes > Bacteria > Bacilli > Macrococcoides)
Genes are placed on KEGG's reference pathway by orthology. The organism may not use every step.

Reaction sequence 1 (genes listed for only part of it):
1. Ammonia => L-Glutamine. ATP + L-Glutamate + Ammonia <=> ADP + Orthophosphate + L-Glutamine (R00253, EC 6.3.1.2). Catalysed by glutamine synthetase: glnA (MCCL_0900).
2. L-Glutamine => Carbamoyl phosphate. 2 ATP + L-Glutamine + HCO3- + H2O <=> 2 ADP + Orthophosphate + L-Glutamate + Carbamoyl phosphate (R00575, EC 6.3.5.5). Catalysed by carbamoyl-phosphate synthase large subunit: pyrAB (MCCL_0773); carbamoyl-phosphate synthase small subunit: pyrAA (MCCL_0772).
3. Carbamoyl phosphate => L-Citrulline. Reaction R01398. No gene is listed for this step.
4. L-Citrulline => N-(L-Arginino)succinate. ATP + L-Citrulline + L-Aspartate <=> AMP + Diphosphate + N-(L-Arginino)succinate (R01954, EC 6.3.4.5). Catalysed by argininosuccinate synthase: argG (MCCL_0587).
5. N-(L-Arginino)succinate => L-Arginine. N-(L-Arginino)succinate <=> Fumarate + L-Arginine (R01086, EC 4.3.2.1). Catalysed by argininosuccinate lyase: argH (MCCL_0586).
6. L-Arginine => CO2 + Ammonia. Reaction R13308. No gene is listed for this step.

Further reactions:
* L-Arginine => L-Ornithine + Urea. L-Arginine + H2O <=> L-Ornithine + Urea (R00551, EC 3.5.3.1). Catalysed by arginase: MCCL_0318.
* L-Glutamate <=> Ammonia. L-Glutamate + NAD+ + H2O <=> 2-Oxoglutarate + Ammonia + NADH + H+ (R00243, EC 1.4.1.2). Catalysed by glutamate dehydrogenase: gudB (MCCL_0584).
* L-Arginine <=> L-Citrulline. 2 L-Arginine + 3 Reduced flavodoxin + 4 Oxygen <=> 2 L-Citrulline + 2 Nitric oxide + 3 Oxidized flavodoxin + 4 H2O (R11711, EC 1.14.14.47). Catalysed by nitric-oxide synthase, bacterial: MCCL_1651.
* L-Glutamine => Ammonia. L-Glutamine + H2O <=> L-Glutamate + Ammonia (R00256, EC 3.5.1.2, 6.3.5.5). Catalysed by carbamoyl-phosphate synthase large subunit: pyrAB; carbamoyl-phosphate synthase small subunit: pyrAA; phosphoribosylformylglycinamidine synthase subunit PurQ / glutaminase: purQ (MCCL_0691).

The pathway described above: Arginine biosynthesis - Macrococcoides caseolyticum
KEGG pathway mcl00220
Class: Metabolism > Amino acid metabolism
